L-threonine biosynthesis in Enorma shizhengliae

Class: Amino-acid biosynthesis. Proteins placed by automatic annotation (unreviewed entries).

Sub-pathway: L-threonine from L-aspartate
Step 1 of 5: aspartate kinase (EC 2.7.2.4). Genes: GJE22_01350 (A0A7K0G622)
  L-aspartate + ATP = 4-phospho-L-aspartate + ADP [RHEA:23776]
Step 2 of 5: aspartate-semialdehyde dehydrogenase (EC 1.2.1.11). Genes: asd (GJE22_01355, A0A7K0G7B7)
  L-aspartate 4-semialdehyde + phosphate + NADP(+) = 4-phospho-L-aspartate + NADPH + H(+) [RHEA:24284]
Step 3 of 5: homoserine dehydrogenase (EC 1.1.1.3). Genes: GJE22_05815 (A0A7K0GAQ2)
  L-homoserine + NAD(+) = L-aspartate 4-semialdehyde + NADH + H(+) [RHEA:15757]
  L-homoserine + NADP(+) = L-aspartate 4-semialdehyde + NADPH + H(+) [RHEA:15761]
Step 4 of 5: homoserine kinase (EC 2.7.1.39). Genes: thrB (GJE22_01340, A0A7K0G6E5)
  L-homoserine + ATP = O-phospho-L-homoserine + ADP + H(+) [RHEA:13985]
